trans-lycopene biosynthesis II (oxygenic phototrophs and green sulfur bacteria)

Organism: Eutrema salsugineum
Source: EsalsugineumCyc enzyme list, placed on PMN pathways by enzyme name (computationally predicted pathway/genome database)

Identifier: PWY-6475
Pathway class: Lycopene Biosynthesis
Part of: superpathway of carotenoid biosynthesis in plants
Linked pathways: geranylgeranyl diphosphate -> geranylgeranyl diphosphate biosynthesis
Evidence in the reference record: computational

Summary (from the reference record of this pathway):
General Background all-trans-lycopene is a bright red carotenoid pigment and phytochemical found in many photosynthetic organisms. Its name is derived from the name of the tomato plant, Solanum lycopersicum, in which it is found in large amounts. all-trans-lycopene is an important intermediate in the biosynthesis of many carotenoids, which are responsible for pigmentation, photosynthesis, and photo-protection in plants, algae, and other photosynthetic organisms. About This Pathway The first committed step of carotenoid biosynthesis is that of the formation of 15-cis-phytoene from all-trans-geranyl-geranyl diphosphate. This conversion is in fact a two-step reaction catalyzed by the enzyme phytoene synthase. Bacteria and plants differ in their conversion of 15-cis-phytoene to all-trans-lycopene. This pathway describes the pathway found in plant and cyanobacteria, while the bacterial pathway is described in trans-lycopene biosynthesis I (bacteria). The first committed step of carotenoid biosynthesis is that of the formation of 15-cis-phytoene from all-trans-geranyl-geranyl diphosphate. This conversion is in fact a two-step reaction catalyzed by the enzyme phytoene synthase. In plants 15-cis-phytoene then undergoes a series of four desaturation reactions leading to the formation of all-trans-lycopene via 9,15,9'-tri-cis-ζ-carotene, 9,9'-di-cis-ζ-carotene and prolycopene. To catalyze this transofrmation, plants and cyanobacteria require two phylogenetically related desaturases and two isomerases, encoded by PDS, Z-ISO, ZDS and CRTISO. The first desaturase, phytoene desaturase (PDS), removes two hydrogens and introduces trans double bonds at 11 and 11', along with a cis bond at the 9 and 9' double bond positions, producing 9,15,9'-tri-cis-ζ-carotene which is isomerized at the 15-cis double bond to 9,9'-di-cis-ζ-carotene by ζ-carotene isomerase (Z-ISO). The downstream steps in the pathway are still under investigation. In one proposed route for all-trans-lycopene formation, the second desaturase, ζ-carotene desaturase (ZDS), removes two hydrogens and introduces cis double bonds at the 7 and 7' positions, leading to formation of conjugated cis double bonds at 7,9 and 7', 9'. Finally, the second isomerase, carotene isomerase (CRTISO), isomerizes the cis double bonds at 7,9 and 7', 9', producing all-trans-lycopene [PMID 18948076, 20335404]. The accumulation of prolycopene in tangerine tomato mutants [PMID 15557094], as well as the biochemical activities tested for CRTISO and ZDS support the existence of this branch of the pathway [PMID 18948076, 15557094]. However, in vitro enzymatic assays reveal that carotene isomerase (CRTISO) can also act directly on 7,9,9'-cis-neurosporene indicating that an isomerization of this intermediate might precede the second desaturation. If this is the case, then the following reaction from 9'-cis-neurosporene to 7',9'-cis-lycopene would be expected to be catalyzed by a ZDS enzyme. The final proposed step in this pathway has not been experimentally verified but researchers hypothesize that CRTISO would catalyze this alternate reaction that leads to the production of all-trans-lycopene [PMID 15557094]. Additional assays revealed that plants use oxidized plastoquinones as electron acceptors in the desaturation sequence. Further research will be required to determine whether different plant species use one or more of these alternative routes for producing all-trans-lycopene in vivo.

Steps:
1. 2 geranylgeranyl diphosphate => prephytoene diphosphate + diphosphate (EC 2.5.1.32; 2.5.1.32-RXN)
   no enzyme is linked to this step in the database
2. prephytoene diphosphate => 15-cis-phytoene + diphosphate (EC 2.5.1.32; RXNARA-8002)
   no enzyme is linked to this step in the database
3. 15-cis-phytoene + a plastoquinone => 15,9'-di-cis-phytofluene + a plastoquinol (RXN-12243)
   enzyme: 15-cis phytoene desaturase, encoded by THHALV10003042M.G, THHALV10024795M.G
4. 15,9'-di-cis-phytofluene + a plastoquinone => 9,15,9'-tri-cis-ζ-carotene + a plastoquinol (RXN-12244)
   enzyme: 15-cis phytoene desaturase, encoded by THHALV10003042M.G, THHALV10024795M.G
5. 9,15,9'-tri-cis-ζ-carotene <=> 9,9'-di-cis-ζ-carotene (EC 5.2.1.12; RXN-11354; spontaneous)
   enzyme: zeta-carotene isomerase, encoded by THHALV10007996M.G, THHALV10029367M.G, THHALV10000634M.G
6. 9,9'-di-cis-ζ-carotene + an electron-transfer quinone => 7,9,9'-cis-neurosporene + an electron-transfer quinol (RXN-11356)
   enzyme: zeta-carotene desaturase, encoded by THHALV10020402M.G
7. 7,9,9'-cis-neurosporene + an electron-transfer quinone => prolycopene + an electron-transfer quinol (RXN-11357)
   no enzyme is linked to this step in the database
8. prolycopene => all-trans-lycopene (EC 5.2.1.13; RXN-8042)
   enzyme: prolycopene isomerase, encoded by THHALV10007141M.G, THHALV10023380M.G

Genes (8): THHALV10003042M.G, THHALV10024795M.G, THHALV10007996M.G, THHALV10029367M.G, THHALV10000634M.G, THHALV10020402M.G, THHALV10007141M.G, THHALV10023380M.G
